# Cellular respiration > oxidative phosphorylation > NADH dehydrogenase complex > non-core modules > carbonic anhydrase component (gamma-CA)

Organism: Medicago truncatula
Source: MapMan bin assignment (PLAZA 5.0)

Genes assigned to this bin (3):
- Medtr3g112020
- Medtr1g022405
- Medtr5g020850

Identifier: 2.4.1.4.10
Parent bin: Cellular respiration > oxidative phosphorylation > NADH dehydrogenase complex > non-core modules
